Organism: Olea europaea
Source: MapMan bin assignment (PLAZA 5.0)

Genes assigned to this bin (6):
Oeu001632.2, Oeu006862.1, Oeu009651.1, Oeu009808.1, Oeu032513.2, Oeu048546.1

MapMan bin: Protein modification > phosphorylation > protein serine/threonine phosphatase superfamily > PPM/PP2C Mn/Mg-dependent phosphatase families > clade I phosphatase
Identifier: 18.4.25.2.9
Parent bin: Protein modification > phosphorylation > protein serine/threonine phosphatase superfamily > PPM/PP2C Mn/Mg-dependent phosphatase families
